# LOC104802016 targets

Organism: Tarenaya hassleriana
Source: PlantRegMap
Method: promoter motif matches that lie in conserved elements or pass the FunTFBS conservation filter

Targets with a functional binding site (FunTFBS) (9):
LOC104801400 LOC104805752 LOC104814335 LOC104817793 LOC104821555 LOC104822395 LOC104824040 LOC104825478 LOC104827035

Targets with a motif in a conserved element (29):
LOC104823278, LOC104827185, LOC104810908, LOC104823317, LOC104826204, LOC104823988, LOC104826316, LOC104806384, LOC104822748, LOC104799697, LOC104827607, LOC104801888, LOC104802023, LOC104806959, LOC104817466, LOC104800663, LOC104822981, LOC104801895, LOC104826322, LOC104823291, LOC104815488, LOC104802383, LOC104816072, LOC104816603, LOC104802465,
LOC104802901, LOC104816702, LOC104827266, LOC104805467

Product: homeobox-leucine zipper protein HDG1-like
